Organism: Brassica napus
Source: MapMan bin assignment (PLAZA 5.0)

Genes assigned to this bin (181):
C06p49500, A01p25300, C01p31710, A07p17620, C03p81820, C08p53440, C02p54630, A07p23000, A07p14900, C04p46880, A08p12600, A08p20240, C06p23630, C05p20840, A10p00840, A07p20190, C07p57860, A03p50040, A07p31130, C06p36180, C09p10050, A09p21720, A04p28610, C04p65930, C05p25240,
C07p37300, A09p39130, C04p65920, A04p13160, A06p04260, C04p50060, A06p45050, C03p38580, C06p44100, C03p38590, C03p49380, A09p04190, C07p21900, C08p49480, C04p46870, C07p37310, A03p31610, A02p14800, A10p07330, C04p67380, A06p17940, C09p04410, C09p26280, C02p24240, A07p12490,
C07p05660, A02p24440, BNapus_Darmor_BZH_scaffold_122p00170, C04p68650, A06p06130, C03p27320, C07p48100, C02p38490, A08p14230, C06p18930, A04p13150, A02p02100, C08p31880, C02p38450, C09p26290, A09p49490, A09p20770, A09p08790, C06p03330, A06p39720, A10p24620, A09p39110, C02p48700, C09p38160, C04p35870,
A02p35740, A08p06490, C09p69180, C05p00870, C09p27790, C01p08630, A09p65500, C09p27780, C02p32660, A02p24420, A02p31360, A03p23030, A04p15730, A03p31600, C08p07490, C04p10570, C01p24470, C03p70380, C07p18460, BNapus_Darmor_BZH_scaffold_99p00200, C03p38550, A09p30280, C09p10030, C09p22060, A04p13120,
C08p07150, A03p59820, C06p18960, C07p26030, A03p59850, A01p19420, C03p88710, A02p24400, A07p28810, A06p31490, C04p02300, C04p02310, A06p40680, A07p20200, A06p21210, C09p63430, C07p21880, A04p30430, A03p31570, C02p54620, C03p24290, C02p06350, A04p03440, C06p18970, A01p11150,
C09p03810, A04p13130, A05p06870, A09p30240, C06p18920, C07p38550, C06p32600, C02p27450, C04p08140, A09p68870, A10p28840, A02p35770, A09p03570, C07p57900, C01p13190, C06p00810, C07p25590, C04p46890, A02p19970, A01p07750, C07p31130, A07p31140, C01p31660, A04p31260, A01p36140,
C02p38500, A09p17730, A07p03340, A08p19200, A02p37030, A03p20670, A09p21710, A02p16420, A09p68880, C09p38180, A05p08480, A07p36690, A03p40570, A04p15740, C08p53450, C06p18950, C08p10630, C04p50050, C04p50040, A09p01020, C03p61470, A05p01960, A08p06320, C09p01110, C07p18450,
A04p28590, C02p56040, C01p45960, C05p07410, BNapus_Darmor_BZH_scaffold_155p00010, A07p41040

MapMan bin: Solute transport > carrier-mediated transport > DMT superfamily > solute transporter (UmamiT)
Identifier: 24.2.1.5
Parent bin: Solute transport > carrier-mediated transport > DMT superfamily
